Caloranaerobacter_azorensis_H53214_SEED_model (LuisSoares/MMinte): Glycolysis / Gluconeogenesis
Organism: Caloranaerobacter azorensis H53214
17 reactions and 34 genes.
The model file names no subsystems; reactions are grouped by the subsystem or pathway that their identifiers have in BiGG, VMH, KEGG or MetaCyc, so a group may be only a fragment of its pathway.

1. ITP oxaloacetate carboxy lyase adding ITP phosphoenolpyruvate forming (rxn00519_c0), EC 4.1.1.32
   Oxaloacetate + ITP <-> CO2 + Phosphoenolpyruvate + IDP  (cytosol_0)
   Genes: RefSeq.1156417.3.AZTB01000006.CDS.13599.14789.fwd or fig|1156417.3.peg.447

2. ATP pyruvate 2 O phosphotransferase (rxn00148_c0), EC 2.7.1.40
   ATP + Pyruvate <-> ADP + Phosphoenolpyruvate + H+  (cytosol_0)
   Genes: RefSeq.1156417.3.AZTB01000017.CDS.35283.37040.fwd or RefSeq.1156417.3.AZTB01000025.CDS.19006.19221.rev or fig|1156417.3.peg.961

3. 2 phospho D glycerate hydro lyase phosphoenolpyruvate forming (rxn00459_c0), EC 4.2.1.11
   2-Phospho-D-glycerate <-> H2O + Phosphoenolpyruvate  (cytosol_0)
   Genes: fig|1156417.3.peg.1377 or RefSeq.1156417.3.AZTB01000031.CDS.2608.3897.rev

4. D-glyceraldehyde-3-phosphate:ferredoxin oxidoreductase (rxn07191_c0), EC 1.2.7.5, 1.2.7.6
   H2O + Glyceraldehyde3-phosphate + Oxidizedferredoxin <-> 3 H+ + 3-Phosphoglycerate + Reducedferredoxin  (cytosol_0)
   Genes: RefSeq.1156417.3.AZTB01000073.CDS.835.2610.rev

5. ATP:3-phospho-D-glycerate 1-phosphotransferase (rxn01100_c0), EC 2.7.2.3
   ATP + 3-Phosphoglycerate <-> ADP + 1,3-Bisphospho-D-glycerate  (cytosol_0)
   Genes: (RefSeq.1156417.3.AZTB01000031.CDS.6270.7463.rev or fig|1156417.3.peg.1380) or (fig|1156417.3.peg.1621 or fig|1156417.3.peg.1623 or RefSeq.1156417.3.AZTB01000040.CDS.20130.21206.fwd or RefSeq.1156417.3.AZTB01000040.CDS.18123.19217.fwd)

6. D-Glyceraldehyde-3-phosphate:NAD+ oxidoreductase(phosphorylating) (rxn00781_c0), EC 1.2.1.12, 1.2.1.59
   NAD + Phosphate + Glyceraldehyde3-phosphate <-> NADH + H+ + 1,3-Bisphospho-D-glycerate  (cytosol_0)
   Genes: fig|1156417.3.peg.1381

7. 2-Phospho-D-glycerate 2,3-phosphomutase (rxn01106_c0), EC 5.4.2.1, 5.4.2.11, 5.4.2.12
   2-Phospho-D-glycerate <-> 3-Phosphoglycerate  (cytosol_0)
   Genes: (RefSeq.1156417.3.AZTB01000034.CDS.15968.16549.rev or RefSeq.1156417.3.AZTB01000068.CDS.9315.9923.rev) or fig|1156417.3.peg.1378

8. Salicin 6-phosphate glucohydrolase (rxn03482_c0), EC 3.2.1.86
   H2O + Salicin-6P -> beta-D-Glucose 6-phosphate + Saligenin  (cytosol_0)
   Genes: (fig|1156417.3.peg.2025 or fig|1156417.3.peg.691) or (fig|1156417.3.peg.2025 or fig|1156417.3.peg.691)

9. beta-D-Glucose 6-phosphate ketol-isomerase (rxn02380_c0), EC 5.3.1.9
   beta-D-Glucose 6-phosphate <-> D-fructose-6-phosphate  (cytosol_0)
   Genes: RefSeq.1156417.3.AZTB01000016.CDS.15260.16606.fwd or fig|1156417.3.peg.910

10. ATP beta D glucose 6 phosphotransferase (rxn01169_c0), EC 2.7.1.1, 2.7.1.2
   ATP + beta-D-Glucose <-> ADP + H+ + beta-D-Glucose 6-phosphate  (cytosol_0)
   Genes: RefSeq.1156417.3.AZTB01000017.CDS.9927.10877.fwd

11. alpha-D-Glucose 6-phosphate ketol-isomerase (rxn01977_c0), EC 5.1.3.15, 5.3.1.9
   D-glucose-6-phosphate <-> beta-D-Glucose 6-phosphate  (cytosol_0)
   Genes: RefSeq.1156417.3.AZTB01000016.CDS.15260.16606.fwd or fig|1156417.3.peg.910

12. GTP oxaloacetate carboxy lyase adding GTPphosphoenolpyruvate forming (rxn00305_c0), EC 4.1.1.32
   Oxaloacetate + GTP -> CO2 + GDP + Phosphoenolpyruvate  (cytosol_0)
   Genes: RefSeq.1156417.3.AZTB01000006.CDS.13599.14789.fwd or fig|1156417.3.peg.447

13. D glyceraldehyde 3 phosphate aldose ketose isomerase (rxn00747_c0), EC 5.3.1.1
   Glyceraldehyde3-phosphate <-> Glycerone-phosphate  (cytosol_0)
   Genes: RefSeq.1156417.3.AZTB01000031.CDS.5512.6258.rev or fig|1156417.3.peg.1379

14. Arbutin 6-phosphate glucohydrolase (rxn03481_c0), EC 3.2.1.86
   H2O + Arbutin-6P -> Quinol + beta-D-Glucose 6-phosphate  (cytosol_0)
   Genes: (fig|1156417.3.peg.2025 or fig|1156417.3.peg.691) or (fig|1156417.3.peg.2025 or fig|1156417.3.peg.691)

15. Ethanol:NAD+ oxidoreductase (rxn00543_c0), EC 1.1.1.1, 1.1.1.71
   NAD + Ethanol <-> NADH + H+ + Acetaldehyde  (cytosol_0)
   Genes: (fig|1156417.3.peg.1184 or RefSeq.1156417.3.AZTB01000035.CDS.8556.9710.rev or fig|1156417.3.peg.1484) or (fig|1156417.3.peg.1184 or RefSeq.1156417.3.AZTB01000035.CDS.8556.9710.rev or fig|1156417.3.peg.1484)

16. Acetaldehyde:NAD+ oxidoreductase (rxn00506_c0), EC 1.2.1.3, 1.2.1.5
   H2O + NAD + Acetaldehyde -> NADH + Acetate + 2 H+  (cytosol_0)
   Genes: fig|1156417.3.peg.1152 or RefSeq.1156417.3.AZTB01000023.CDS.16065.17435.rev

17. alpha-D-Glucose 1-phosphate 1,6-phosphomutase (rxn00704_c0), EC 5.4.2.2, 5.4.2.5
   Glucose-1-phosphate <-> D-glucose-6-phosphate  (cytosol_0)
   Genes: (fig|1156417.3.peg.663 or RefSeq.1156417.3.AZTB01000010.CDS.12832.14559.rev) or (fig|1156417.3.peg.1988 or RefSeq.1156417.3.AZTB01000060.CDS.10960.11607.rev)